Pathway: Proteasome - Pyrococcus furiosus DSM 3638
KEGG pathway pfu03050
Organism: Pyrococcus furiosus DSM 3638 (Prokaryotes > Archaea > Methanobacteriota > Pyrococcus)
Projected from a reference pathway through KEGG orthologs, so not all of it need apply to this organism.
Class: Genetic Information Processing > Folding, sorting and degradation

[Genes]
- PF0115: ATP-dependent 26S protease regulatory subunit [K03420]
- PF1571: proteasome, subunit alpha (multicatalytic endopeptidase complex alpha subunit) [K03432; EC 3.4.25.1]
- PF0159: proteasome, subunit beta (multicatalytic endopeptidase complex beta subunit) [K03433; EC 3.4.25.1]
- PF1404: proteasome, subunit beta (multicatalytic endopeptidase complex beta subunit) [K03433; EC 3.4.25.1]
